Leishmaniasis - Lutra lutra (Eurasian river otter)
KEGG pathway llv05140
Organism: Lutra lutra (Eurasian river otter) (Eukaryotes > Animals > Mammals > Carnivora)
Derived from the reference map by orthology, which does not show that the pathway is active here.
Class: Human Diseases > Infectious disease: parasitic

Interactions and regulation (reference wiring, genes placed by orthology):
* Key: -> activation, -| inhibition, => induced expression, =| repressed expression, --- binding, -+- dissociation, ..> indirect effect, -/- lost interaction, ... state change.
* TLR4/TLR2 -> MYD88
* TLR4/TLR2 -> NOS2 (indirect effect)
* MYD88 -> IRAK1/IRAK4
* IRAK1/IRAK4 -> TRAF6
* TRAF6 -> the complex of TAB1/TAB2 + MAP3K7
* the complex of TAB1/TAB2 + MAP3K7 -> NFKBIB/NFKBIA (phosphorylation, indirect effect)
* NFKBIB/NFKBIA -+- NFKB1/RELA
* NFKB1/RELA => IL1A; IL1B; IL12A/IL12B; TNF
* NOS2 -> Nitric oxide
* IL4 -| NOS2 (indirect effect)
* IL10 -| NOS2 (indirect effect)
* C3 --- CR1
* CR1 -> PTGS2 (indirect effect)
* PTGS2 -> Prostaglandin E2
* C3 --- ITGAM/ITGB2
* ITGAM/ITGB2 -> PTGS2 (indirect effect)
* TGFB1/TGFB2/TGFB3 -| NOS2 (indirect effect)
* FCGR1A/125086328 [FCGR3] -> MAPK14 group (MAPK14, MAPK13, MAPK12, MAPK11, 125096321 [P38]); PTGS2 (indirect effect)
* MAPK14 group => NOS2; IL12A/IL12B
* EEF1A1 group (EEF1A1, EEF1A2, 125079585 [EEF1A], 125080482 [EEF1A], 125097640 [EEF1A], 125098306 [EEF1A], 125098462 [EEF1A], 125102655 [EEF1A], 125102857 [EEF1A], 125107473 [EEF1A], 125109243 [EEF1A]) -> PTPN6
* PTPN6 -| MAPK1/MAPK3; JAK1/JAK2 (dephosphorylation)
* MAPK1/MAPK3 -> ELK1; JUN (phosphorylation)
* ELK1 => FOS
* JAK1/JAK2 -> STAT1 (phosphorylation)
* STAT1 => NOS2; IL12A/IL12B; 125101704 [MHC2] group (125101704 [MHC2], 125101705 [MHC2], 125101706 [MHC2], 125102650 [MHC2], 125102651 [MHC2], 125103079 [MHC2], 125103096 [MHC2], 125103134 [MHC2], 125103156 [MHC2], 125103158 [MHC2], 125103275 [MHC2])
* N-Acylsphingosine -| PRKCB
* N-Acylsphingosine -| MAPK1/MAPK3 (indirect effect)
* PRKCB -> the complex of NCF2 + NCF4 + NCF1
* PRKCB -> MAPK1/MAPK3 (phosphorylation)
* the complex of NCF2 + NCF4 + NCF1 -+- the complex of CYBB + 125088746 [CYBA]
* IFNG --- the complex of IFNGR1 + IFNGR2
* the complex of IFNGR1 + IFNGR2 --- JAK1/JAK2
* the complex of IFNGR1 + IFNGR2 => MARCKSL1 (indirect effect)

Genes:
* NFKB1 (125093224): nuclear factor NF-kappa-B p105 subunit isoform X1 [K02580]
* NFKBIB (125088499): NF-kappa-B inhibitor beta isoform X1 [K02581]
* TNF (125103142): tumor necrosis factor isoform X1 [K03156]
* TRAF6 (125078866): TNF receptor-associated factor 6 [K03175; EC 2.3.2.27]
* 125079585: elongation factor 1-alpha 1-like [K03231]
* 125080482: elongation factor 1-alpha 1-like [K03231]
* 125097640: elongation factor 1-alpha 1-like [K03231]
* 125098306: elongation factor 1-alpha 1-like [K03231]
* 125098462: elongation factor 1-alpha 1-like [K03231]
* EEF1A1 (125102157): elongation factor 1-alpha 1 [K03231]
* 125102655: elongation factor 1-alpha 1-like [K03231]
* 125102857: elongation factor 1-alpha 1-like [K03231]
* 125107473: elongation factor 1-alpha 1-like [K03231]
* EEF1A2 (125108415): elongation factor 1-alpha 2 [K03231]
* 125109243: elongation factor 1-alpha 1-like [K03231]
* C3 (125086252): complement C3-like isoform X1 [K03990]
* CR1 (125086031): LOW QUALITY PROTEIN: complement receptor type 1-like [K04011]
* MAPK1 (125081690): mitogen-activated protein kinase 1 [K04371; EC 2.7.11.24]
* MAPK3 (125090203): mitogen-activated protein kinase 3 [K04371; EC 2.7.11.24]
* ELK1 (125091401): ETS domain-containing protein Elk-1 [K04375]
* FOS (125105343): protein c-Fos [K04379]
* IL1A (125109147): interleukin 1 alpha [K04383]
* TAB1 (125106336): TAK1-binding protein 1 [K04403]
* TAB2 (125101867): TAK1-binding protein 2 [K04404]
* MAP3K7 (125102400): LOW QUALITY PROTEIN: mitogen-activated protein kinase kinase kinase 7-like [K04427; EC 2.7.11.25]
* 125096321: mitogen-activated protein kinase 13-like [K04441; EC 2.7.11.24]
* MAPK14 (125101777): mitogen-activated protein kinase 14 isoform X1 [K04441; EC 2.7.11.24]
* MAPK13 (125103018): mitogen-activated protein kinase 13 [K04441; EC 2.7.11.24]
* MAPK12 (125106184): mitogen-activated protein kinase 12 isoform X1 [K04441; EC 2.7.11.24]
* MAPK11 (125106185): mitogen-activated protein kinase 11 isoform X1 [K04441; EC 2.7.11.24]
* JAK2 (125083905): tyrosine-protein kinase JAK2 [K04447; EC 2.7.10.2]
* JUN (125098159): transcription factor Jun [K04448]
* IL1B (125109148): interleukin-1 beta [K04519]
* IFNG (125107054): interferon gamma [K04687]
* MYD88 (125106441): myeloid differentiation primary response protein MyD88 [K04729]
* IRAK1 (125091300): interleukin-1 receptor-associated kinase 1-like isoform X1 [K04730; EC 2.7.11.1]
* IRAK4 (125106124): interleukin-1 receptor-associated kinase 4 [K04733; EC 2.7.11.1]
* NFKBIA (125105211): NF-kappa-B inhibitor alpha [K04734]
* RELA (125078405): transcription factor p65 isoform X1 [K04735]
* IFNGR1 (125102526): interferon gamma receptor 1-like [K05132]
* IFNGR2 (125095012): interferon gamma receptor 2 [K05133]
* IL12A (125099687): interleukin-12 subunit alpha [K05406]
* IL12B (125101014): interleukin-12 subunit beta [K05425]
* IL4 (125100382): interleukin-4 [K05430]
* IL10 (125086446): interleukin-10 [K05443]
* PTPN6 (125106086): tyrosine-protein phosphatase non-receptor type 6 isoform X1 [K05697; EC 3.1.3.48]
* ITGB1 (125106516): integrin beta-1 isoform X1 [K05719]
* ITGAM (125091026): integrin alpha-M-like isoform X1 [K06461]
* 125086328: low affinity immunoglobulin gamma Fc region receptor III-A [K06463]
* ITGB2 (125093301): integrin beta-2-like isoform X1 [K06464]
* ITGA4 (125095810): integrin alpha-4 [K06483]
* FCGR1A (125099196): high affinity immunoglobulin gamma Fc receptor I-like isoform X1 [K06498]
* 125101704: HLA class II histocompatibility antigen, DQ alpha 2 chain-like isoform X1 [K06752]
* 125101705: HLA class II histocompatibility antigen, DQ beta 1 chain-like isoform X1 [K06752]
* 125101706: SLA class II histocompatibility antigen, DQ haplotype D alpha chain-like isoform X1 [K06752]
* 125102650: HLA class II histocompatibility antigen, DM beta chain-like isoform X1 [K06752]
* 125102651: HLA class II histocompatibility antigen, DM alpha chain-like [K06752]
* 125103079: LOW QUALITY PROTEIN: HLA class II histocompatibility antigen, DP beta 1 chain-like [K06752]
* 125103096: HLA class II histocompatibility antigen, DO alpha chain-like [K06752]
* 125103134: RLA class II histocompatibility antigen, DP alpha-1 chain-like [K06752]
* 125103156: DLA class II histocompatibility antigen, DR-1 beta chain [K06752]
* 125103158: HLA class II histocompatibility antigen, DR alpha chain [K06752]
* 125103275: HLA class II histocompatibility antigen, DO beta chain-like [K06752]
* 125088746: cytochrome b-245 light chain [K08009]
* NCF2 (125086177): neutrophil cytosol factor 2 isoform X1 [K08010]
* NCF1 (125090471): neutrophil cytosol factor 1 [K08011]
* NCF4 (125107787): neutrophil cytosol factor 4 [K08012]
* TLR2 (125093126): toll-like receptor 2 [K10159]
* TLR4 (125083203): toll-like receptor 4 [K10160]
* JAK1 (125097987): tyrosine-protein kinase JAK1 [K11217; EC 2.7.10.2]
* STAT1 (125095018): signal transducer and activator of transcription 1-alpha/beta isoform X1 [K11220]
* PTGS2 (125086360): prostaglandin G/H synthase 2 [K11987; EC 1.14.99.1]
* NOS2 (125087863): nitric oxide synthase, inducible [K13241; EC 1.14.13.39]
* TGFB1 (125089683): transforming growth factor beta-1 proprotein isoform X1 [K13375]
* TGFB2 (125085760): LOW QUALITY PROTEIN: transforming growth factor beta-2 proprotein-like [K13376]
* TGFB3 (125103650): transforming growth factor beta-3 [K13377]
* MARCKSL1 (125098209): MARCKS-related protein [K13536]
* PRKCB (125090366): protein kinase C beta type [K19662; EC 2.7.11.13]
* CYBB (125091990): LOW QUALITY PROTEIN: cytochrome b-245 heavy chain-like [K21421; EC 1.-.-.-]
